MapMan bin: Photosynthesis > photophosphorylation > photosystem II > photosynthetic acclimation > thylakoid grana stacking > regulatory factor (RIQ)
Species: Magnolia biondii
Database: MapMan bin assignment (PLAZA 5.0)
Identifier: 1.1.1.5.4.1
Parent bin: Photosynthesis > photophosphorylation > photosystem II > photosynthetic acclimation > thylakoid grana stacking

Genes assigned to this bin (1):
- MBI19_g30284_MAGBIO
